Organism: Tessaracoccus bendigoensis DSM 12906. Proteins placed by automatic annotation (unreviewed entries).

Sub-pathway: (S)-dihydroorotate from bicarbonate
Step 1 of 3: carbamoyl-phosphate synthase (glutamine-hydrolyzing) (EC 6.3.5.5); glutaminase (EC 3.5.1.2). Genes: carA (SAMN02745244_02376, A0A1M6ITE9)
  hydrogencarbonate + L-glutamine + 2 ATP + H2O = carbamoyl phosphate + L-glutamate + 2 ADP + phosphate + 2 H(+) [RHEA:18633]
  L-glutamine + H2O = L-glutamate + NH4(+) [RHEA:15889]
Step 1 of 3: carbamoyl-phosphate synthase (glutamine-hydrolyzing) (EC 6.3.5.5); carbamoyl-phosphate synthase (ammonia) (EC 6.3.4.16). Genes: carB (SAMN02745244_02373, A0A1M6ISY1)
  hydrogencarbonate + L-glutamine + 2 ATP + H2O = carbamoyl phosphate + L-glutamate + 2 ADP + phosphate + 2 H(+) [RHEA:18633]
  hydrogencarbonate + NH4(+) + 2 ATP = carbamoyl phosphate + 2 ADP + phosphate + 2 H(+) [RHEA:18029]
Step 2 of 3: aspartate carbamoyltransferase (EC 2.1.3.2). Genes: pyrB (SAMN02745244_00605, A0A1M6C3K2)
  carbamoyl phosphate + L-aspartate = N-carbamoyl-L-aspartate + phosphate + H(+) [RHEA:20013]
Step 3 of 3: dihydroorotase (EC 3.5.2.3). Genes: pyrC (SAMN02745244_00606, A0A1M6C3R9)
  (S)-dihydroorotate + H2O = N-carbamoyl-L-aspartate + H(+) [RHEA:24296]

Sub-pathway: orotate from (S)-dihydroorotate (quinone route)
Step 1 of 1: dihydroorotate dehydrogenase (quinone) (EC 1.3.5.2). Genes: pyrD (SAMN02745244_02372, A0A1M6ISZ2)
  (S)-dihydroorotate + a quinone = orotate + a quinol [RHEA:30187]

Sub-pathway: UMP from orotate
Step 1 of 2: orotate phosphoribosyltransferase (EC 2.4.2.10). Genes: pyrE (SAMN02745244_03147, A0A1M6LRA6)
  orotidine 5'-phosphate + diphosphate = orotate + 5-phospho-alpha-D-ribose 1-diphosphate [RHEA:10380]
Step 2 of 2: orotidine-5'-phosphate decarboxylase (EC 4.1.1.23). Genes: SAMN02745244_02371 (A0A1M6IT12)
  orotidine 5'-phosphate + H(+) = UMP + CO2 [RHEA:11596]

Not placed at a step:
Other members. Genes: SAMN02745244_03230 (A0A1M6M388)

Pathway: UMP biosynthesis via de novo pathway (pyrimidine metabolism) in Tessaracoccus bendigoensis DSM 12906.
